Pathway: Virion - Hepatitis viruses - Leuresthes tenuis (California grunion)
KEGG pathway ltu03272
Organism: Leuresthes tenuis (California grunion) (Eukaryotes > Animals > Fishes > other Teleostei)
The steps and any description are KEGG's general ones. This genome's genes are matched to them by orthology.
Only part of this genome's gene assignments is listed here.
Class: Genetic Information Processing > Information processing in viruses

Genes:
140308188: dipeptidyl-peptidase 4 [K01278; EC 3.4.14.5]
fap (140319466): dipeptidyl-peptidase 4 [K01278; EC 3.4.14.5]
egfra (140268393): epidermal growth factor receptor [K04361; EC 2.7.10.1]
140284905: epidermal growth factor receptor [K04361; EC 2.7.10.1]
oclna (140277398): occludin [K06088]
140311701: occludin [K06088]
hspg2 (140272032): basement membrane-specific heparan sulfate proteoglycan core protein [K06255]
cd63 (140271314): CD63 antigen [K06497]
140278366: CD63 antigen [K06497]
lamp1a (140302041): lysosomal-associated membrane protein 1/2 [K06528]
lamp2 (140317881): lysosomal-associated membrane protein 1/2 [K06528]
lamp1b (140319159): lysosomal-associated membrane protein 1/2 [K06528]
tsg101a (140306906): ESCRT-I complex subunit TSG101 [K12183]
chmp1b (140279579): charged multivesicular body protein 1 [K12197]
chmp1a (140306767): charged multivesicular body protein 1 [K12197]
140318337: charged multivesicular body protein 1 [K12197]
scarb1 (140277206): scavenger receptor class B, member 1 [K13885]
slc10a1 (140267232): solute carrier family 10 (sodium/bile acid cotransporter), member 1 [K14341]
140270525: solute carrier family 10 (sodium/bile acid cotransporter), member 1 [K14341]
chmp7 (140310179): charged multivesicular body protein 7 [K15053]
ist1 (140302005): vacuolar protein sorting-associated protein IST1 [K19476]
